Predicted complex APH1A-ARFGEF3-ENPP5-PROM1 and others
Organism: Homo sapiens
Complex Portal accession: CPX-15732

Components:
1. PROM1 (Prominin-1, UniProt O43490)
2. ARFGEF3 (Brefeldin A-inhibited guanine nucleotide-exchange protein 3, UniProt Q5TH69)
3. SIGLECL1 (SIGLEC family-like protein 1, UniProt Q8N7X8)
4. APH1A (Gamma-secretase subunit APH-1A, UniProt Q96BI3)
5. ENPP5 (Ectonucleotide pyrophosphatase/phosphodiesterase family member 5, UniProt Q9UJA9)

hu.MAP: huMAP3_00311.1
Evidence: machine learning method evidence used in automatic assertion (ECO:0008004)